Urea cycle in Cryptococcus floricola

Class: Nitrogen metabolism. Proteins placed by automatic annotation (unreviewed entries).

Sub-pathway: L-ornithine and urea from L-arginine
Step 1 of 1: arginase (EC 3.5.3.1). Genes: B9479_000201 (A0A5D3B8K7)
  L-arginine + H2O = urea + L-ornithine [RHEA:20569]
